One subsystem of EMBL GEMs Parafilimonas terrae DSM 28286, a genome-scale metabolic model of Parafilimonas terrae DSM 28286: 21 reactions and 16 genes.
The model file names no subsystems; reactions are grouped by the subsystem or pathway that their identifiers have in BiGG, VMH, KEGG or MetaCyc, so a group may be only a fragment of its pathway.

1. Homoserine O trans acetylase, EC 2.3.1.31
   Acetyl-CoA + L-Homoserine <-> CoA + O Acetyl L homoserine  (cytosol)
   Genes: WP_090659127.1 or WP_090659213.1

2. O acetylhomoserine  thiol  lyase, EC 2.5.1.49
   Hydrogen sulfide + O Acetyl L homoserine -> Acetate + H+ + L-Homocysteine  (cytosol)
   Genes: WP_090659107.1 or WP_090659127.1

3. Adenosylhomocysteinase, EC 3.3.1.1
   S-Adenosyl-L-homocysteine + H2O <-> Adenosine + L-Homocysteine  (cytosol)
   Genes: WP_090658985.1

4. Cystathionine beta synthase, EC 4.2.1.22
   L-Homocysteine + L-Serine -> L-Cystathionine + H2O  (cytosol)
   Genes: WP_090662146.1

5. Cystathionine g lyase, EC 4.4.1.1
   L-Cystathionine + H2O -> 2-Oxobutanoate + L-Cysteine + Ammonium  (cytosol)
   Genes: WP_090653785.1 or WP_090659107.1

6. Metb1, EC 2.5.1.48
   L-Cysteine + O Acetyl L homoserine -> Acetate + L-Cystathionine + H+  (cytosol)
   Genes: WP_090659107.1

7. Cystathionine b-lyase, EC 4.4.1.8
   L-Cystathionine + H2O -> L-Homocysteine + Ammonium + Pyruvate  (cytosol)
   Genes: WP_090657603.1

8. Methionine synthase, EC 2.1.1.13
   5-Methyltetrahydrofolate + L-Homocysteine -> H+ + L-Methionine + 5,6,7,8-Tetrahydrofolate  (cytosol)
   Genes: WP_090662629.1

9. Methionine adenosyltransferase, EC 2.5.1.6
   ATP + H2O + L-Methionine -> S-Adenosyl-L-methionine + Phosphate + Diphosphate  (cytosol)
   Genes: WP_090658589.1

10. Cytosine 5 methyltransferase, EC 2.1.1.37
   S-Adenosyl-L-methionine + Cytosine <-> S-Adenosyl-L-homocysteine + H+ + 5-Methylcytosine  (cytosol)

11. S-adenosylhomocysteine nucleosidase, EC 3.2.2.9
   S-Adenosyl-L-homocysteine + H2O -> Adenine + S-Ribosyl-L-homocysteine  (cytosol)
   Genes: WP_090654053.1

12. Methionine g lyase, EC 4.4.1.11
   H2O + L-Methionine -> 2-Oxobutanoate + Ammonium + Methanethiol  (cytosol)
   Genes: WP_090660023.1

13. Methionine oxidation (spontaneous)
   Hydrogen peroxide + L-Methionine -> H2O + L-Methionine Sulfoxide  (cytosol)
   Genes: none (spontaneous)

14. L-methionine-S-oxide reductase, EC 1.8.4.14
   L-Methionine Sulfoxide + Reduced thioredoxin -> H2O + L-Methionine + Oxidized thioredoxin  (cytosol)
   Genes: WP_090656203.1 or WP_090661282.1 or (WP_090656203.1 and WP_090659444.1) or (WP_090656203.1 and WP_090662505.1) or (WP_090659444.1 and WP_090661282.1) or (WP_090661282.1 and WP_090662505.1)

15. Methionine oxidation 2 (spontaneous)
   Hydrogen peroxide + L-Methionine -> H2O + L-methionine-R-sulfoxide  (cytosol)
   Genes: none (spontaneous)

16. L-methionine-R-sulfoxide reductase, EC 1.8.4.14
   L-methionine-R-sulfoxide + Reduced thioredoxin -> H2O + L-Methionine + Oxidized thioredoxin  (cytosol)
   Genes: WP_090656203.1 or WP_090658014.1 or (WP_090658014.1 and WP_090659444.1) or (WP_090658014.1 and WP_090662505.1)

17. METS, EC 2.1.1.13
   5-Methyltetrahydrofolate + L-Homocysteine -> L-Methionine + 5,6,7,8-Tetrahydrofolate  (cytosol)
   Genes: WP_090662629.1

18. O-succinylhomoserine lyase (L-cysteine), EC 2.5.1.48
   L-Cysteine + O-Succinyl-L-homoserine -> L-Cystathionine + H+ + Succinate  (cytosol)
   Genes: WP_090653785.1 or WP_090659107.1 or (WP_090659107.1 and WP_090660023.1)

19. Homoserine O-succinyltransferase, EC 2.3.1.46
   L-Homoserine + Succinyl-CoA -> CoA + O-Succinyl-L-homoserine  (cytosol)

20. O-succinylhomoserine lyase (H2S), EC 2.5.1.48
   Hydrogen sulfide + O-Succinyl-L-homoserine -> H+ + L-Homocysteine + Succinate  (cytosol)
   Genes: WP_090653785.1 or WP_090659107.1 or WP_090659127.1

21. O succinylhomoserine lyase  elimination   reversible, EC 4.2.99.9
   H2O + O-Succinyl-L-homoserine -> 2-Oxobutanoate + H+ + Ammonium + Succinate  (cytosol)
   Genes: WP_090653785.1 or WP_090659107.1 or (WP_090659107.1 and WP_090660023.1)

Subsystem: Methionine Metabolism